# Multi-process regulation > G-protein-dependent signalling > heterotrimeric G-protein complex > non-canonical component alpha (XLG)

Organism: Magnolia biondii
Source: MapMan bin assignment (PLAZA 5.0)

Genes assigned to this bin (2):
- MBI16_g13378_MAGBIO
- MBI19_g10903_MAGBIO

Identifier: 27.9.2.2
Parent bin: Multi-process regulation > G-protein-dependent signalling > heterotrimeric G-protein complex
